Purine and Pyrimidine Biosynthesis in Ferrimonas senticii DSM 18821
Subsystem of EMBL GEMs Ferrimonas senticii DSM 18821, a genome-scale metabolic model of Ferrimonas senticii DSM 18821. It holds 24 reactions and 24 genes.
The model file names no subsystems; reactions are grouped by the subsystem or pathway that their identifiers have in BiGG, VMH, KEGG or MetaCyc, so a group may be only a fragment of its pathway.

1. Phosphoribosylaminoimidazole carboxylase (mutase rxn) (AIRC3), EC 5.4.99.18
   5-amino-1-(5-phospho-D-ribosyl)imidazole-4-carboxylate <=> 5-phosphoribosyl-5-carboxyaminoimidazole  (cytosol)
   Genes: WP_028118005.1

2. Aspartate carbamoyltransferase (ASPCT), EC 2.1.3.2
   L-Aspartate + Carbamoyl phosphate => N-Carbamoyl-L-aspartate + H+ + Phosphate  (cytosol)
   Genes: WP_028115589.1 or (WP_028115589.1 and WP_028115590.1)

3. Dihydroorotase (DHORTS), EC 3.5.2.3
   (S)-Dihydroorotate + H2O <=> N-Carbamoyl-L-aspartate + H+  (cytosol)
   Genes: WP_028116776.1 or WP_028116957.1

4. CTP synthase (glutamine) (CTPS2), EC 6.3.4.2
   ATP + L-Glutamine + H2O + UTP => ADP + CTP + L-Glutamate + 2 H+ + Phosphate  (cytosol)
   Genes: WP_028115968.1

5. Dihydoorotic acid dehydrogenase (quinone8) (DHORD2)
   (S)-Dihydroorotate + Ubiquinone-8 => Orotate + Ubiquinol-8  (cytosol)
   Genes: WP_028115437.1

6. Orotate phosphoribosyltransferase (ORPT), EC 2.4.2.10
   Orotidine 5'-phosphate + Diphosphate <=> Orotate + 5-Phospho-alpha-D-ribose 1-diphosphate  (cytosol)
   Genes: WP_028116425.1

7. Glutamine phosphoribosyldiphosphate amidotransferase (GLUPRT), EC 2.4.2.14
   L-Glutamine + H2O + 5-Phospho-alpha-D-ribose 1-diphosphate => L-Glutamate + Diphosphate + 5-Phospho-beta-D-ribosylamine  (cytosol)
   Genes: WP_028117507.1

8. Phosphoribosylglycinamide synthase (PRAGSr), EC 6.3.4.13
   ATP + Glycine + 5-Phospho-beta-D-ribosylamine <=> ADP + N1-(5-Phospho-D-ribosyl)glycinamide + H+ + Phosphate  (cytosol)
   Genes: WP_028116118.1

9. Phosphoribosylglycinamide formyltransferase (GARFT), EC 2.1.2.2
   10-Formyltetrahydrofolate + N1-(5-Phospho-D-ribosyl)glycinamide <=> N2-Formyl-N1-(5-phospho-D-ribosyl)glycinamide + H+ + 5,6,7,8-Tetrahydrofolate  (cytosol)
   Genes: WP_028118083.1

10. Phosphoribosylformylglycinamidine synthase (PRFGS), EC 6.3.5.3
   ATP + N2-Formyl-N1-(5-phospho-D-ribosyl)glycinamide + L-Glutamine + H2O => ADP + 2-(Formamido)-N1-(5-phospho-D-ribosyl)acetamidine + L-Glutamate + H+ + Phosphate  (cytosol)
   Genes: WP_028116249.1

11. Phosphoribosylaminoimidazole synthase (PRAIS), EC 6.3.3.1
   ATP + 2-(Formamido)-N1-(5-phospho-D-ribosyl)acetamidine => ADP + 5-amino-1-(5-phospho-D-ribosyl)imidazole + 2 H+ + Phosphate  (cytosol)
   Genes: WP_028118084.1

12. Phosphoribosylaminoimidazole carboxylase (AIRC2), EC 6.3.4.18
   5-amino-1-(5-phospho-D-ribosyl)imidazole + ATP + Bicarbonate => 5-phosphoribosyl-5-carboxyaminoimidazole + ADP + H+ + Phosphate  (cytosol)
   Genes: WP_035387485.1

13. Phosphoribosylaminoimidazolecarboxamide formyltransferase (AICART), EC 2.1.2.3
   10-Formyltetrahydrofolate + 5-Amino-1-(5-Phospho-D-ribosyl)imidazole-4-carboxamide <=> 5-Formamido-1-(5-phospho-D-ribosyl)imidazole-4-carboxamide + 5,6,7,8-Tetrahydrofolate  (cytosol)
   Genes: WP_028116117.1

14. IMP cyclohydrolase (IMPC), EC 3.5.4.10
   H2O + IMP <=> 5-Formamido-1-(5-phospho-D-ribosyl)imidazole-4-carboxamide  (cytosol)
   Genes: WP_028116117.1

15. Dihydroorotic acid (menaquinone-8) (DHORD5)
   (S)-Dihydroorotate + Menaquinone 8 => Menaquinol 8 + Orotate  (cytosol)
   Genes: WP_028115437.1

16. Orotidine-5'-phosphate decarboxylase (OMPDC), EC 4.1.1.23
   H+ + Orotidine 5'-phosphate => CO2 + UMP  (cytosol)
   Genes: WP_028115476.1

17. Phosphoribosylaminoimidazolesuccinocarboxamide synthase (PRASCSi), EC 6.3.2.6
   5-amino-1-(5-phospho-D-ribosyl)imidazole-4-carboxylate + L-Aspartate + ATP => (S)-2-[5-Amino-1-(5-phospho-D-ribosyl)imidazole-4-carboxamido]succinate + ADP + H+ + Phosphate  (cytosol)
   Genes: WP_028117153.1

18. Adenylosuccinate lyase (ADSL2r), EC 4.3.2.2
   (S)-2-[5-Amino-1-(5-phospho-D-ribosyl)imidazole-4-carboxamido]succinate <=> 5-Amino-1-(5-Phospho-D-ribosyl)imidazole-4-carboxamide + Fumarate  (cytosol)
   Genes: WP_028115259.1

19. Adenylsuccinate lyase (ADSL1r), EC 4.3.2.2
   N6-(1,2-Dicarboxyethyl)-AMP <=> AMP + Fumarate  (cytosol)
   Genes: WP_028115259.1

20. Adenylosuccinate synthase (ADSS), EC 6.3.4.4
   L-Aspartate + GTP + IMP => N6-(1,2-Dicarboxyethyl)-AMP + GDP + 2 H+ + Phosphate  (cytosol)
   Genes: WP_028115772.1

21. GMP reductase (GMPR), EC 1.7.1.7
   GMP + 2 H+ + Nicotinamide adenine dinucleotide phosphate - reduced => IMP + Nicotinamide adenine dinucleotide phosphate + Ammonium  (cytosol)
   Genes: WP_028116962.1

22. IMP dehydrogenase (IMPD), EC 1.1.1.205
   H2O + IMP + Nicotinamide adenine dinucleotide => H+ + Nicotinamide adenine dinucleotide - reduced + Xanthosine 5'-phosphate  (cytosol)
   Genes: WP_028115966.1 or WP_028116841.1

23. GMP synthase (GMPS), EC 6.3.5.2
   ATP + Ammonium + Xanthosine 5'-phosphate => AMP + GMP + 2 H+ + Diphosphate  (cytosol)
   Genes: WP_051202190.1

24. GMP synthase (GMPS2), EC 6.3.5.2
   ATP + L-Glutamine + H2O + Xanthosine 5'-phosphate => AMP + L-Glutamate + GMP + 2 H+ + Diphosphate  (cytosol)
   Genes: WP_028116842.1 or WP_051202190.1

Genes: WP_028115259.1, WP_028115772.1, WP_028116117.1, WP_035387485.1, WP_028118005.1, WP_028115589.1, WP_028115590.1, WP_028115968.1, WP_028115437.1, WP_028116776.1, WP_028116957.1, WP_028118083.1, WP_028117507.1, WP_028116962.1, WP_051202190.1, WP_028116842.1, WP_028115966.1, WP_028116841.1, WP_028115476.1, WP_028116425.1, WP_028116118.1, WP_028118084.1, WP_028117153.1, WP_028116249.1